# Glycerolipid metabolism - Acidiferrobacter thiooxydans
KEGG pathway aty00561
Organism: Acidiferrobacter thiooxydans (Prokaryotes > Bacteria > other Gammaproteobacteria > Acidiferrobacter)
Genes are placed on KEGG's reference pathway by orthology. The organism may not use every step.
Only part of this genome's gene assignments is listed here.
Class: Metabolism > Lipid metabolism

Reactions:
1-Acyl-sn-glycerol 3-phosphate => Phosphatidate. Phosphatidate + CoA <=> 1-Acyl-sn-glycerol 3-phosphate + Acyl-CoA (R02241, EC 2.3.1.51). Catalysed by 1-acyl-sn-glycerol-3-phosphate acyltransferase: A9R16_000990.
Glycerol => sn-Glycerol 3-phosphate. ATP + Glycerol <=> ADP + sn-Glycerol 3-phosphate (R00847, EC 2.7.1.30). Catalysed by glycerol kinase: A9R16_000195.
Acyl phosphate + sn-Glycerol 3-phosphate => 1-Acyl-sn-glycerol 3-phosphate. Acyl phosphate + sn-Glycerol 3-phosphate <=> 1-Acyl-sn-glycerol 3-phosphate + Orthophosphate (R12241, EC 2.3.1.275). Catalysed by acyl phosphate:glycerol-3-phosphate acyltransferase: plsY (A9R16_014250).
1,2-Diacyl-sn-glycerol => 1,2-Diacyl-3-alpha-D-glucosyl-sn-glycerol. UDP-glucose + 1,2-Diacyl-sn-glycerol <=> UDP + 1,2-Diacyl-3-alpha-D-glucosyl-sn-glycerol (R10850, EC 2.4.1.337). Catalysed by 1,2-diacylglycerol 3-alpha-glucosyltransferase: A9R16_013105.
D-Glycerate => 2-Phospho-D-glycerate. D-Glycerate + ATP <=> 2-Phospho-D-glycerate + ADP (R08572, EC 2.7.1.165). Catalysed by glycerate 2-kinase: A9R16_003050.
Glycerol <=> D-Glyceraldehyde. Glycerol + NADP+ <=> D-Glyceraldehyde + NADPH + H+ (R01041, EC 1.1.1.2). Catalysed by alcohol dehydrogenase (NADP+): A9R16_011540.
Acyl-[acyl-carrier protein] => Acyl phosphate. Acyl-[acyl-carrier protein] + Orthophosphate <=> Acyl phosphate + Acyl-carrier protein (R12240, EC 2.3.1.274). Catalysed by phosphate acyltransferase: plsX (A9R16_008985).
